One subsystem of 730.57 (emmamglass/Bacterial_Pathogens_GENRE_Database), a genome-scale metabolic model of Pseudactinobacillus ducreyi: 9 reactions and 11 genes.
The model file names no subsystems; reactions are grouped by the subsystem or pathway that their identifiers have in BiGG, VMH, KEGG or MetaCyc, so a group may be only a fragment of its pathway.
Gene identifiers with a prefix, such as hdu:HD_1161, appear to be sequence matches in KEGG and can belong to other species.

1. 5-Amino-6-(5-Phosphoribitylamino)Uracil:Nadp+ 1'-Oxidoreductase, EC 1.1.1.193
   5-Amino-6--5-phosphoribitylaminouracil + NADP ⇌ NADPH + H+ + 5-Amino-6--5-phosphoribosylaminouracil  (cytosol)
   Genes: hdu:HD_1161

2. GTP 7,8-8,9-dihydrolase (diphosphate-forming), EC 3.5.4.25
   3 H2O + GTP → PPi + Formate + 3 H+ + 2,5-Diamino-6-(5'-phosphoribosylamino)-4-pyrimidineone  (cytosol)
   Genes: arn:CGK93_10245 or hdu:HD_1163

3. 2,5-Diamino-6-hydroxy-4-(5-phosphoribosylamino)-pyrimidine 2-aminohydrolase, EC 3.5.4.26
   2,5-Diamino-6-(5'-phosphoribosylamino)-4-pyrimidineone + H2O + H+ → 5-Amino-6--5-phosphoribosylaminouracil + NH3  (cytosol)
   Genes: hdu:HD_1161

4. 5-amino-6-(5-phosphoribitylamino)uracil phosphatase, EC 3.1.3.-, 3.1.3.104
   H2O + 5-Amino-6--5-phosphoribitylaminouracil → Phosphate + 4--1-D-Ribitylamino-5-aminouracil  (cytosol)
   Genes: bag:Bcoa_0368 or fpei:C4N17_02790 or lrn:CMV25_00650 or vig:BKP57_17365

5. 5-amino-6-(D-ribitylamino)uracil butanedionetransferase, EC 2.5.1.78
   4--1-D-Ribitylamino-5-aminouracil + 3-4-dihydroxy-2-butanone4-phosphate → 6-7-Dimethyl-8--1-D-ribityllumazine + 2 H2O + Phosphate + H+  (cytosol)
   Genes: hdu:HD_1165

6. 6,7-Dimethyl-8-(1-D-ribityl)lumazine:6,7-dimethyl-8-(1-D-ribityl), EC 2.5.1.9
   H+ + 2 6-7-Dimethyl-8--1-D-ribityllumazine → Riboflavin + 4--1-D-Ribitylamino-5-aminouracil  (cytosol)
   Genes: hdu:HD_1162

7. ATP:riboflavin 5'-phosphotransferase, EC 2.7.1.26
   ATP + Riboflavin ⇌ ADP + FMN  (cytosol)
   Genes: hdu:HD_0273 or sbr:SY1_23010

8. ATP:FMN adenylyltransferase, EC 2.7.7.2
   ATP + FMN → PPi + FAD  (cytosol)
   Genes: hdu:HD_0273 or sbr:SY1_23010

9. 3,4-Dihydroxy-2-butanone 4-phosphate synthase, EC 4.1.99.12
   D-Ribulose5-phosphate → Formate + H+ + 3-4-dihydroxy-2-butanone4-phosphate  (cytosol)
   Genes: hdu:HD_1163

Subsystem: Riboflavin metabolism